Pyridoxine 5'-phosphate biosynthesis in Maribacter orientalis

Class: Cofactor biosynthesis. Proteins placed by automatic annotation (unreviewed entries).

Sub-pathway: pyridoxine 5'-phosphate from D-erythrose 4-phosphate
Step 3 of 5: phosphoserine transaminase (EC 2.6.1.52). Genes: serC (SAMN04488008_107110, A0A1H7UFX9)
  O-phospho-L-serine + 2-oxoglutarate = 3-phosphooxypyruvate + L-glutamate [RHEA:14329]
  4-(phosphooxy)-L-threonine + 2-oxoglutarate = (R)-3-hydroxy-2-oxo-4-phosphooxybutanoate + L-glutamate [RHEA:16573]
Step 5 of 5: pyridoxine 5'-phosphate synthase (EC 2.6.99.2). Genes: pdxJ (SAMN04488008_10452, A0A1H7QQD9)
  3-amino-2-oxopropyl phosphate + 1-deoxy-D-xylulose 5-phosphate = pyridoxine 5'-phosphate + phosphate + 2 H2O + H(+) [RHEA:15265]
